AGORA2 Parabacteroides distasonis ERR2221129: Exchange/demand reaction
Organism: Parabacteroides distasonis ERR2221129
119 reactions and 110 genes.
Reactions are grouped by the subsystem they have in other AGORA2 strains.

1. Demand for ATP, Cytosolic (DM_atp_c_)
   ATP + H2O → ADP + H+ + phosphate  (cytoplasm)

2. DNA replication (dreplication)
   → DNA replication  (cytoplasm)
   Genes: ERR2221129.contigs.RAST.CDS.2661 and ERR2221129.contigs.RAST.CDS.1348 and ERR2221129.contigs.RAST.CDS.4588 and ERR2221129.contigs.RAST.CDS.4351 and ERR2221129.contigs.RAST.CDS.4453 and unknown gene and ERR2221129.contigs.RAST.CDS.2334 and unknown gene and ERR2221129.contigs.RAST.CDS.3154 and ERR2221129.contigs.RAST.CDS.3020 and ERR2221129.contigs.RAST.CDS.4188 and (ERR2221129.contigs.RAST.CDS.44 or ERR2221129.contigs.RAST.CDS.1285 or ERR2221129.contigs.RAST.CDS.630 or ERR2221129.contigs.RAST.CDS.71 or ERR2221129.contigs.RAST.CDS.90 or ERR2221129.contigs.RAST.CDS.1684 or ERR2221129.contigs.RAST.CDS.1441 or ERR2221129.contigs.RAST.CDS.629 or ERR2221129.contigs.RAST.CDS.3831) and unknown gene and ERR2221129.contigs.RAST.CDS.722 and ERR2221129.contigs.RAST.CDS.1374 and (ERR2221129.contigs.RAST.CDS.2785 or ERR2221129.contigs.RAST.CDS.2790 or ERR2221129.contigs.RAST.CDS.2789 or ERR2221129.contigs.RAST.CDS.4156) and unknown gene and ERR2221129.contigs.RAST.CDS.66 and unknown gene and (ERR2221129.contigs.RAST.CDS.2832 or ERR2221129.contigs.RAST.CDS.3584) and ERR2221129.contigs.RAST.CDS.3981 and unknown genes

3. Protein biosynthesis (pbiosynthesis)
   → Protein biosynthesis  (cytoplasm)
   Genes: ERR2221129.contigs.RAST.CDS.899 and ERR2221129.contigs.RAST.CDS.2372 and ERR2221129.contigs.RAST.CDS.3888 and ERR2221129.contigs.RAST.CDS.3875 and ERR2221129.contigs.RAST.CDS.1122 and ERR2221129.contigs.RAST.CDS.2131 and unknown genes and ERR2221129.contigs.RAST.CDS.3894 and ERR2221129.contigs.RAST.CDS.4161 and ERR2221129.contigs.RAST.CDS.3896 and ERR2221129.contigs.RAST.CDS.673 and ERR2221129.contigs.RAST.CDS.4448 and ERR2221129.contigs.RAST.CDS.3889 and ERR2221129.contigs.RAST.CDS.3446 and unknown gene and ERR2221129.contigs.RAST.CDS.683 and ERR2221129.contigs.RAST.CDS.953 and ERR2221129.contigs.RAST.CDS.4450 and ERR2221129.contigs.RAST.CDS.3897 and ERR2221129.contigs.RAST.CDS.3903 and ERR2221129.contigs.RAST.CDS.3883 and ERR2221129.contigs.RAST.CDS.3720 and ERR2221129.contigs.RAST.CDS.3902 and ERR2221129.contigs.RAST.CDS.2444 and ERR2221129.contigs.RAST.CDS.3209 and ERR2221129.contigs.RAST.CDS.171 and ERR2221129.contigs.RAST.CDS.1557 and ERR2221129.contigs.RAST.CDS.2834 and ERR2221129.contigs.RAST.CDS.3904 and ERR2221129.contigs.RAST.CDS.4159 and ERR2221129.contigs.RAST.CDS.2865 and ERR2221129.contigs.RAST.CDS.2835 and ERR2221129.contigs.RAST.CDS.3876 and ERR2221129.contigs.RAST.CDS.4009 and ERR2221129.contigs.RAST.CDS.3892 and ERR2221129.contigs.RAST.CDS.3282 and ERR2221129.contigs.RAST.CDS.4000 and ERR2221129.contigs.RAST.CDS.3886 and ERR2221129.contigs.RAST.CDS.4008 and ERR2221129.contigs.RAST.CDS.3898 and ERR2221129.contigs.RAST.CDS.3893 and ERR2221129.contigs.RAST.CDS.2862 and ERR2221129.contigs.RAST.CDS.838 and ERR2221129.contigs.RAST.CDS.4160 and ERR2221129.contigs.RAST.CDS.3990 and ERR2221129.contigs.RAST.CDS.3882 and ERR2221129.contigs.RAST.CDS.3907 and ERR2221129.contigs.RAST.CDS.3884 and ERR2221129.contigs.RAST.CDS.4124 and ERR2221129.contigs.RAST.CDS.3924 and ERR2221129.contigs.RAST.CDS.592 and ERR2221129.contigs.RAST.CDS.2454 and ERR2221129.contigs.RAST.CDS.3891 and ERR2221129.contigs.RAST.CDS.3445 and unknown gene and ERR2221129.contigs.RAST.CDS.4449 and ERR2221129.contigs.RAST.CDS.3885 and ERR2221129.contigs.RAST.CDS.3880 and ERR2221129.contigs.RAST.CDS.3890 and ERR2221129.contigs.RAST.CDS.4332 and ERR2221129.contigs.RAST.CDS.3723 and ERR2221129.contigs.RAST.CDS.3153 and ERR2221129.contigs.RAST.CDS.3881 and ERR2221129.contigs.RAST.CDS.3887 and ERR2221129.contigs.RAST.CDS.2523 and ERR2221129.contigs.RAST.CDS.4007 and ERR2221129.contigs.RAST.CDS.1068 and ERR2221129.contigs.RAST.CDS.3895 and ERR2221129.contigs.RAST.CDS.1700 and ERR2221129.contigs.RAST.CDS.3018 and unknown gene and ERR2221129.contigs.RAST.CDS.3879 and ERR2221129.contigs.RAST.CDS.2863 and ERR2221129.contigs.RAST.CDS.3878 and ERR2221129.contigs.RAST.CDS.3905 and unknown gene

4. RNA transcription (rtranscription)
   → RNA transcription  (cytoplasm)
   Genes: ERR2221129.contigs.RAST.CDS.3906 and ERR2221129.contigs.RAST.CDS.3498 and unknown gene and ERR2221129.contigs.RAST.CDS.2975 and ERR2221129.contigs.RAST.CDS.3171 and unknown gene and ERR2221129.contigs.RAST.CDS.4010 and ERR2221129.contigs.RAST.CDS.593 and ERR2221129.contigs.RAST.CDS.4383 and ERR2221129.contigs.RAST.CDS.4335 and ERR2221129.contigs.RAST.CDS.2460 and ERR2221129.contigs.RAST.CDS.4011 and ERR2221129.contigs.RAST.CDS.1077

Boundary reactions, cytoplasm, leaves the system: 2-(Hydroxymethyl)phenol; 4-Hydroxy-benzyl alcohol; 5-deoxyribose; 5-Methylthio-D-ribose.

Boundary reactions, extracellular, both ways: (S)-propane-1,2-diol; meso-2,6-Diaminoheptanedioate; 2-Hydroxyphenylacetate; Acetate; Adenine; Adenosine; Adenosylcobalamin; L-alanine; L-arabinose; Arabinotriose; Arsenobetaine; calcium(2+); Cob(I)alamin; Cob(II)alamin; Cadmium; cellobiose; Chloride; Carbon dioxide; Co2+; chromate; crotonobetaine; Cu2+; L-cysteine; Cytidine; 2-deoxyadenosine; Deoxycytidine; Dextrin; Deoxyguanosine; Deoxyinosine; Deoxyuridine; Fe2+; Fe3+; Formate; D-Fructose; Fumarate; D-Galactose; D-Glucosamine; gamma-butyrobetaine; glycolaldehyde; D-glucose; D-gluconate; D-glucuronate; L-glutamate; Glycine; glycine betaine; Glycerol; Oxidized glutathione; proton; Water; Hydrogen sulfide; Hg2+; Inosine; Isobutyrate, 2-Methylpropanoate; Isocaproate; Isovalerate, 3-Methylbutanoate; potassium; Kestose (2 fru, 1 glc inulin-type fructo-oligosaccharide); Kestopentaose (4 fru, 1 glc inulin-type fructo-oligosaccharide); Kestotetraose (3 fru, 1 glc inulin-type fructo-oligosaccharide); D-lactate; Lactose; L-leucine; Laminaribiose; laminarin (n=30 repeat units, beta -1,3 glc); L-lysine; Maltose; D-Mannose; mannotriose (beta-1,4); Melibiose; L-methionine; magnesium; Mn2+; Sodium; Ammonium; Nitrate; O2; phenylacetate; Lead; L-phenylalanine; Protoheme; hydrogenphosphate; Propionate; Diphosphate; L-proline; Putrescine; Pyruvate; Raffinose; L-Rhamnose; Salicin; L-serine; sulfate; Spermidine; starch, structure 1 (1,6-{7[1,4-Glc], 4[1,4-Glc]}); starch, structure 2 (1,6-{2[1,4-Glc], [1,4-Glc]}); Stachyose; Succinate; Sucrose; Taurine; Thiamin; Thymidine; Trehalose; thiosulfate(2-); tetradecanoate (n-C14:0); Urea; Uridine; L-valine; Xanthine; aldehydo-D-xylose; Zinc.

Boundary reactions, cytoplasm, both ways: Produced biomass; Reduced glutathione.